A KEGG organism pathway
Organism: Baudoinia panamericana (Eukaryotes > Fungi > Ascomycetes > Dothideomycetes)
Derived from the reference map by orthology, which does not show that the pathway is active here.
Only part of this genome's gene assignments is listed here.

## Genes
  BAUCODRAFT_36345: hypothetical protein [K02209; EC 5.6.2.3]
  BAUCODRAFT_127305: hypothetical protein [K02210; EC 5.6.2.3]
  BAUCODRAFT_148939: hypothetical protein [K02212; EC 5.6.2.3]
  BAUCODRAFT_436646: hypothetical protein [K02216; EC 2.7.11.1]
  BAUCODRAFT_31911: hypothetical protein [K02327; EC 2.7.7.7]
  BAUCODRAFT_79984: hypothetical protein [K02328]
  BAUCODRAFT_24927: hypothetical protein [K02540; EC 5.6.2.3]
  BAUCODRAFT_34005: hypothetical protein [K02541; EC 5.6.2.3]
  BAUCODRAFT_78904: hypothetical protein [K02542; EC 5.6.2.3]
  BAUCODRAFT_53211: hypothetical protein [K02830; EC 3.1.11.2]
  BAUCODRAFT_60941: hypothetical protein [K03165; EC 5.6.2.1]
  BAUCODRAFT_38742: hypothetical protein [K03504]
  BAUCODRAFT_39079: hypothetical protein [K03505]
  BAUCODRAFT_25859: hypothetical protein [K03657; EC 5.6.2.4]
  BAUCODRAFT_31809: hypothetical protein [K04728; EC 2.7.11.1]
  BAUCODRAFT_77061: hypothetical protein [K06640; EC 2.7.11.1]
  BAUCODRAFT_318019: hypothetical protein [K06641; EC 2.7.11.1]
  BAUCODRAFT_42897: hypothetical protein [K06662]
  BAUCODRAFT_71964: hypothetical protein [K07466]
  BAUCODRAFT_152270: hypothetical protein [K08734]
  BAUCODRAFT_111690: hypothetical protein [K08737]
  BAUCODRAFT_73523: hypothetical protein [K10580; EC 2.3.2.23]
  BAUCODRAFT_52670: hypothetical protein [K10627; EC 2.3.2.27]
  BAUCODRAFT_61103: hypothetical protein [K10704]
  BAUCODRAFT_79701: hypothetical protein [K10739]
  BAUCODRAFT_31981: hypothetical protein [K10740]
  BAUCODRAFT_136211: hypothetical protein [K10746; EC 3.1.-.-]
  BAUCODRAFT_21163: hypothetical protein [K10747; EC 6.5.1.1, 6.5.1.6, 6.5.1.7]
  BAUCODRAFT_78858: hypothetical protein [K10865]
  BAUCODRAFT_23503: hypothetical protein [K10873]
  BAUCODRAFT_501788: hypothetical protein [K10875; EC 5.6.2.-]
  BAUCODRAFT_569497: hypothetical protein [K10877; EC 5.6.2.-]
  BAUCODRAFT_63664: hypothetical protein [K10901; EC 5.6.2.4]
  BAUCODRAFT_33910: hypothetical protein [K10903]
  BAUCODRAFT_119836: hypothetical protein [K11275]
  BAUCODRAFT_47071: hypothetical protein [K15078; EC 3.6.1.-]
  BAUCODRAFT_29098: hypothetical protein [K15338; EC 3.1.-.-]
  BAUCODRAFT_54407: hypothetical protein [K15364]
  BAUCODRAFT_82793: hypothetical protein [K22756; EC 2.3.2.-]
  BAUCODRAFT_102599: hypothetical protein [K22766; EC 5.6.2.-]
  BAUCODRAFT_123954: hypothetical protein [K22803]
  BAUCODRAFT_51868: hypothetical protein [K22817; EC 2.3.2.27]
  BAUCODRAFT_31590: hypothetical protein [K22825]

Name of this pathway: Homologous recombination - Baudoinia panamericana
KEGG pathway bcom03440
Class: Genetic Information Processing > Replication and repair

Homologous recombination (HR) is essential for the accurate repair of DNA double-strand breaks (DSBs), potentially lethal lesions. HR takes place in the late S-G2 phase of the cell cycle and involves the generation of a single-stranded region of DNA, followed by strand invasion, formation of a Holliday junction, DNA synthesis using the intact strand as a template, branch migration and resolution. It is investigated that RecA/Rad51 family proteins play a central role. The breast cancer susceptibility protein Brca2 and the RecQ helicase BLM (Bloom syndrome mutated) are tumor suppressors that maintain genome integrity, at least in part, through HR.
